Fatty acid degradation - Centruroides vittatus (striped bark scorpion)
KEGG pathway cvs00071
Organism: Centruroides vittatus (striped bark scorpion) (Eukaryotes > Animals > other Arthropods > Chelicerates)
Genes are placed on KEGG's reference pathway by orthology. The organism may not use every step.
Only part of this genome's gene assignments is listed here.
Class: Metabolism > Lipid metabolism

[beta-Oxidation (module M00087, complete in this genome)]
(1) Palmitoyl-CoA => trans-Hexadec-2-enoyl-CoA. Palmitoyl-CoA + FAD <=> trans-Hexadec-2-enoyl-CoA + FADH2 (R01279, EC 1.3.3.6, 1.3.8.7, 1.3.8.9). Catalysed by acyl-CoA oxidase: 136974189; acyl-CoA dehydrogenase: Mcad (136970863); very long chain acyl-CoA dehydrogenase: Acadvl (136985204).
(2) trans-Hexadec-2-enoyl-CoA <=> (S)-3-Hydroxyhexadecanoyl-CoA. (S)-3-Hydroxyhexadecanoyl-CoA <=> trans-Hexadec-2-enoyl-CoA + H2O (R04738, EC 4.2.1.17). Catalysed by enoyl-CoA hydratase: 136988902; enoyl-CoA hydratase / long-chain 3-hydroxyacyl-CoA dehydrogenase: Mtpalpha (136970415).
(3) (S)-3-Hydroxyhexadecanoyl-CoA <=> 3-Oxopalmitoyl-CoA. (S)-3-Hydroxyhexadecanoyl-CoA + NAD+ <=> 3-Oxopalmitoyl-CoA + NADH + H+ (R04737, EC 1.1.1.211, 1.1.1.35). Catalysed by 3-hydroxyacyl-CoA dehydrogenase: 136985111; enoyl-CoA hydratase / long-chain 3-hydroxyacyl-CoA dehydrogenase: Mtpalpha.
(4) 3-Oxopalmitoyl-CoA <=> Tetradecanoyl-CoA + Acetyl-CoA. Tetradecanoyl-CoA + Acetyl-CoA <=> CoA + 3-Oxopalmitoyl-CoA (R03991, EC 2.3.1.16). Catalysed by acetyl-CoA acyltransferase 2: yip2 (136984058); acetyl-CoA acyltransferase: Mtpbeta (136987575).
(5) Tetradecanoyl-CoA => trans-Tetradec-2-enoyl-CoA. Tetradecanoyl-CoA + FAD <=> trans-Tetradec-2-enoyl-CoA + FADH2 (R03990, EC 1.3.3.6, 1.3.8.7, 1.3.8.9). Catalysed by acyl-CoA oxidase: 136974189; acyl-CoA dehydrogenase: Mcad; very long chain acyl-CoA dehydrogenase: Acadvl.
(6) trans-Tetradec-2-enoyl-CoA <=> (S)-3-Hydroxytetradecanoyl-CoA. (S)-3-Hydroxytetradecanoyl-CoA <=> trans-Tetradec-2-enoyl-CoA + H2O (R04740, EC 4.2.1.17). Catalysed by enoyl-CoA hydratase: 136988902; enoyl-CoA hydratase / long-chain 3-hydroxyacyl-CoA dehydrogenase: Mtpalpha.
(7) (S)-3-Hydroxytetradecanoyl-CoA <=> 3-Oxotetradecanoyl-CoA. (S)-3-Hydroxytetradecanoyl-CoA + NAD+ <=> 3-Oxotetradecanoyl-CoA + NADH (R04739, EC 1.1.1.211, 1.1.1.35). Catalysed by 3-hydroxyacyl-CoA dehydrogenase: 136985111; enoyl-CoA hydratase / long-chain 3-hydroxyacyl-CoA dehydrogenase: Mtpalpha.
(8) 3-Oxotetradecanoyl-CoA <=> Lauroyl-CoA + Acetyl-CoA. Lauroyl-CoA + Acetyl-CoA <=> CoA + 3-Oxotetradecanoyl-CoA (R03858, EC 2.3.1.16). Catalysed by acetyl-CoA acyltransferase 2: yip2; acetyl-CoA acyltransferase: Mtpbeta.
(9) Lauroyl-CoA => 2-trans-Dodecenoyl-CoA. Lauroyl-CoA + FAD <=> 2-trans-Dodecenoyl-CoA + FADH2 (R03857, EC 1.3.3.6, 1.3.8.7). Catalysed by acyl-CoA oxidase: 136974189; acyl-CoA dehydrogenase: Mcad.
(10) 2-trans-Dodecenoyl-CoA <=> (S)-3-Hydroxydodecanoyl-CoA. (S)-3-Hydroxydodecanoyl-CoA <=> 2-trans-Dodecenoyl-CoA + H2O (R04170, EC 4.2.1.17). Catalysed by enoyl-CoA hydratase: 136988902; enoyl-CoA hydratase / long-chain 3-hydroxyacyl-CoA dehydrogenase: Mtpalpha.
(11) (S)-3-Hydroxydodecanoyl-CoA <=> 3-Oxododecanoyl-CoA. (S)-3-Hydroxydodecanoyl-CoA + NAD+ <=> 3-Oxododecanoyl-CoA + NADH + H+ (R04741, EC 1.1.1.211, 1.1.1.35). Catalysed by 3-hydroxyacyl-CoA dehydrogenase: 136985111; enoyl-CoA hydratase / long-chain 3-hydroxyacyl-CoA dehydrogenase: Mtpalpha.
(12) 3-Oxododecanoyl-CoA <=> Decanoyl-CoA + Acetyl-CoA. Decanoyl-CoA + Acetyl-CoA <=> CoA + 3-Oxododecanoyl-CoA (R04742, EC 2.3.1.16). Catalysed by acetyl-CoA acyltransferase 2: yip2; acetyl-CoA acyltransferase: Mtpbeta.
(13) Decanoyl-CoA => trans-Dec-2-enoyl-CoA. Decanoyl-CoA + FAD <=> trans-Dec-2-enoyl-CoA + FADH2 (R04754, EC 1.3.3.6, 1.3.8.7). Catalysed by acyl-CoA oxidase: 136974189; acyl-CoA dehydrogenase: Mcad.
(14) trans-Dec-2-enoyl-CoA <=> (S)-Hydroxydecanoyl-CoA. (S)-Hydroxydecanoyl-CoA <=> trans-Dec-2-enoyl-CoA + H2O (R04744, EC 4.2.1.17). Catalysed by enoyl-CoA hydratase: 136988902; enoyl-CoA hydratase / long-chain 3-hydroxyacyl-CoA dehydrogenase: Mtpalpha.
(15) (S)-Hydroxydecanoyl-CoA <=> 3-Oxodecanoyl-CoA. (S)-Hydroxydecanoyl-CoA + NAD+ <=> 3-Oxodecanoyl-CoA + NADH + H+ (R04743, EC 1.1.1.211, 1.1.1.35). Catalysed by 3-hydroxyacyl-CoA dehydrogenase: 136985111; enoyl-CoA hydratase / long-chain 3-hydroxyacyl-CoA dehydrogenase: Mtpalpha.
(16) 3-Oxodecanoyl-CoA <=> Octanoyl-CoA + Acetyl-CoA. Octanoyl-CoA + Acetyl-CoA <=> CoA + 3-Oxodecanoyl-CoA (R03778, EC 2.3.1.16). Catalysed by acetyl-CoA acyltransferase 2: yip2; acetyl-CoA acyltransferase: Mtpbeta.
(17) Octanoyl-CoA => trans-Oct-2-enoyl-CoA. Octanoyl-CoA + FAD <=> trans-Oct-2-enoyl-CoA + FADH2 (R03777, EC 1.3.3.6, 1.3.8.7). Catalysed by acyl-CoA oxidase: 136974189; acyl-CoA dehydrogenase: Mcad.
(18) trans-Oct-2-enoyl-CoA <=> (S)-3-Hydroxyoctanoyl-CoA. (S)-3-Hydroxyoctanoyl-CoA <=> trans-Oct-2-enoyl-CoA + H2O (R04746, EC 4.2.1.17). Catalysed by enoyl-CoA hydratase: 136988902; enoyl-CoA hydratase / long-chain 3-hydroxyacyl-CoA dehydrogenase: Mtpalpha.
(19) (S)-3-Hydroxyoctanoyl-CoA <=> 3-Oxooctanoyl-CoA. (S)-3-Hydroxyoctanoyl-CoA + NAD+ <=> 3-Oxooctanoyl-CoA + NADH + H+ (R04745, EC 1.1.1.211, 1.1.1.35). Catalysed by 3-hydroxyacyl-CoA dehydrogenase: 136985111; enoyl-CoA hydratase / long-chain 3-hydroxyacyl-CoA dehydrogenase: Mtpalpha.
(20) 3-Oxooctanoyl-CoA <=> Hexanoyl-CoA + Acetyl-CoA. Hexanoyl-CoA + Acetyl-CoA <=> CoA + 3-Oxooctanoyl-CoA (R04747, EC 2.3.1.16). Catalysed by acetyl-CoA acyltransferase 2: yip2; acetyl-CoA acyltransferase: Mtpbeta.
(21) Hexanoyl-CoA => trans-Hex-2-enoyl-CoA. Hexanoyl-CoA + FAD <=> trans-Hex-2-enoyl-CoA + FADH2 (R04751, EC 1.3.3.6, 1.3.8.1, 1.3.8.5, 1.3.8.7). Catalysed by acyl-CoA oxidase: 136974189; butyryl-CoA dehydrogenase: Arc42 (136981001); acyl-CoA dehydrogenase: Mcad; short-chain 2-methylacyl-CoA dehydrogenase: 136981419.
(22) trans-Hex-2-enoyl-CoA <=> (S)-Hydroxyhexanoyl-CoA. (S)-Hydroxyhexanoyl-CoA <=> trans-Hex-2-enoyl-CoA + H2O (R04749, EC 4.2.1.17). Catalysed by enoyl-CoA hydratase: 136988902; enoyl-CoA hydratase / long-chain 3-hydroxyacyl-CoA dehydrogenase: Mtpalpha.
(23) (S)-Hydroxyhexanoyl-CoA <=> 3-Oxohexanoyl-CoA. (S)-Hydroxyhexanoyl-CoA + NAD+ <=> 3-Oxohexanoyl-CoA + NADH + H+ (R04748, EC 1.1.1.211, 1.1.1.35). Catalysed by 3-hydroxyacyl-CoA dehydrogenase: 136985111; enoyl-CoA hydratase / long-chain 3-hydroxyacyl-CoA dehydrogenase: Mtpalpha.
(24) 3-Oxohexanoyl-CoA <=> Butanoyl-CoA + Acetyl-CoA. Acetyl-CoA + Butanoyl-CoA <=> CoA + 3-Oxohexanoyl-CoA (R01177, EC 2.3.1.16, 2.3.1.9). Catalysed by acetyl-CoA C-acetyltransferase: Acat1 (136972412), 136988979; acetyl-CoA acyltransferase 2: yip2; acetyl-CoA acyltransferase: Mtpbeta.
(25) Butanoyl-CoA => Crotonoyl-CoA. Butanoyl-CoA + FAD <=> FADH2 + Crotonoyl-CoA (R01175, EC 1.3.3.6, 1.3.8.1, 1.3.8.7). Catalysed by acyl-CoA oxidase: 136974189; butyryl-CoA dehydrogenase: Arc42; acyl-CoA dehydrogenase: Mcad; short-chain 2-methylacyl-CoA dehydrogenase: 136981419.
(26) Crotonoyl-CoA <=> (S)-3-Hydroxybutanoyl-CoA. (S)-3-Hydroxybutanoyl-CoA <=> Crotonoyl-CoA + H2O (R03026, EC 4.2.1.17). Catalysed by enoyl-CoA hydratase: 136988902; enoyl-CoA hydratase / long-chain 3-hydroxyacyl-CoA dehydrogenase: Mtpalpha.
(27) (S)-3-Hydroxybutanoyl-CoA <=> Acetoacetyl-CoA. (S)-3-Hydroxybutanoyl-CoA + NAD+ <=> Acetoacetyl-CoA + NADH + H+ (R01975, EC 1.1.1.35). Catalysed by 3-hydroxyacyl-CoA dehydrogenase: 136985111.
(28) Acetoacetyl-CoA <=> Acetyl-CoA. 2 Acetyl-CoA <=> CoA + Acetoacetyl-CoA (R00238, EC 2.3.1.16, 2.3.1.9). Catalysed by acetyl-CoA C-acetyltransferase: Acat1, 136988979; acetyl-CoA acyltransferase 2: yip2; acetyl-CoA acyltransferase: Mtpbeta.

[Further reactions]
  L-Palmitoylcarnitine => Palmitoyl-CoA. Palmitoyl-CoA + L-Carnitine <=> CoA + L-Palmitoylcarnitine (R01923, EC 2.3.1.21). Catalysed by carnitine O-palmitoyltransferase 2: CPT2 (136977526).
  Glutaryl-CoA => Crotonoyl-CoA. Glutaryl-CoA + FAD <=> FADH2 + Crotonoyl-CoA + CO2 (R02487, EC 1.3.8.6). Catalysed by glutaryl-CoA dehydrogenase: 136977140.
  cis,cis-3,6-Dodecadienoyl-CoA <=> trans,cis-Lauro-2,6-dienoyl-CoA (R04756, EC 5.3.3.8). Catalysed by Delta3-Delta2-enoyl-CoA isomerase: 136980184.
  Primary alcohol <=> Aldehyde. Primary alcohol + NAD+ <=> Aldehyde + NADH + H+ (R00623, EC 1.1.1.1). Catalysed by S-(hydroxymethyl)glutathione dehydrogenase / alcohol dehydrogenase: 136972139.
  Aldehyde <=> Fatty acid. Aldehyde + NAD+ + H2O <=> Fatty acid + NADH + H+ (R00631, EC 1.2.1.3). Catalysed by aldehyde dehydrogenase (NAD+): 136972287, Aldh (136979747); aldehyde dehydrogenase family 9 member A1: 136969160; aldehyde dehydrogenase family 7 member A1: Aldh7A1 (136983514).

[Modules complete in this genome]
  beta-Oxidation (M00087)
